Coenzyme A biosynthesis in Aquimarina atlantica

Class: Cofactor biosynthesis. Proteins placed by automatic annotation (unreviewed entries).

Sub-pathway: CoA from (R)-pantothenate
Step 1 of 5: pantothenate kinase (EC 2.7.1.33). Genes: coaX (ATO12_06490, A0A023BNI8)
  (R)-pantothenate + ATP = (R)-4'-phosphopantothenate + ADP + H(+) [RHEA:16373]
Step 3 of 5: phosphopantothenoylcysteine decarboxylase (EC 4.1.1.36); phosphopantothenate--cysteine ligase (CTP) (EC 6.3.2.5). Genes: coaBC (ATO12_24300, A0A023BQW8)
  N-[(R)-4-phosphopantothenoyl]-L-cysteine + H(+) = (R)-4'-phosphopantetheine + CO2 [RHEA:16793]
  (R)-4'-phosphopantothenate + L-cysteine + CTP = N-[(R)-4-phosphopantothenoyl]-L-cysteine + CMP + diphosphate + H(+) [RHEA:19397]
Step 4 of 5: pantetheine-phosphate adenylyltransferase (EC 2.7.7.3). Genes: coaD (ATO12_21950, A0A023BS26)
  (R)-4'-phosphopantetheine + ATP + H(+) = 3'-dephospho-CoA + diphosphate [RHEA:19801]
Step 5 of 5: dephospho-CoA kinase (EC 2.7.1.24). Genes: coaE (ATO12_24350, A0A023BQX6)
  3'-dephospho-CoA + ATP = ADP + CoA + H(+) [RHEA:18245]
